One subsystem of Gut microbiome atlas model msp_0406, a genome-scale metabolic model of unclassified Veillonellaceae (metagenomic species pangenome msp_0406): 7 reactions.
The model file names no subsystems; reactions are grouped by the subsystem or pathway that their identifiers have in BiGG, VMH, KEGG or MetaCyc, so a group may be only a fragment of its pathway.

1. L-Asparagine hydro-lyase, EC 4.2.1.65
   L-Asparagine → H2O + L-3-Cyanoalanine  (cytosol)

2. 3-Cyano-L-alanine aminohydrolase, EC 3.5.5.4
   2 H2O + L-3-Cyanoalanine ⇌ NH3 + L-Aspartate  (cytosol)

3. (5-Glutamyl)-peptide:amino-acid 5-glutamyltransferase, EC 2.3.2.2
   L-Glutamate + L-3-Cyanoalanine ⇌ H2O + gamma-Glutamyl-beta-cyanoalanine  (cytosol)

4. gamma-Amino-gamma-cyanobutanoate aminohydrolase, EC 3.5.5.1
   NH3 + L-Glutamate → 2 H2O + H+ + 4-Amino-4-cyanobutanoic acid  (cytosol)

5. alpha-Aminopropiononitrile aminohydrolase, EC 3.5.5.1
   NH3 + Alanine → 2 H2O + H+ + alpha-Aminopropiononitrile  (cytosol)

6. nitrilase, EC 3.5.5.1
   NH3 + L-Alanine → 2 H2O + H+ + alpha-Aminopropiononitrile  (cytosol)

7. gamma-Glutamyl-beta-aminopropiononitrile amidohydrolase, EC 2.3.2.2
   L-Glutamate + 3-Aminopropiononitrile ⇌ H2O + gamma-Glutamyl-3-aminopropiononitrile  (cytosol)

Subsystem: Cyanoamino acid metabolism